minor CHO metabolism > galactose > galactokinases
Eucalyptus grandis, MapMan bin assignment (MapMan 3, Phytozome 201)

Identifier: 3.8.1
Parent bin: minor CHO metabolism > galactose

Genes assigned to this bin (1):
- LOC104415246 (galactokinase)
